Organism: Enterococcus thailandicus. Proteins placed by automatic annotation (unreviewed entries).

Sub-pathway: glutathione from L-cysteine and L-glutamate
Step 1 of 2: glutamate--cysteine ligase (EC 6.3.2.2); glutathione synthase (EC 6.3.2.3). Genes: gshAB (A6E74_06760, A0A179ESC6)
  L-cysteine + L-glutamate + ATP = gamma-L-glutamyl-L-cysteine + ADP + phosphate + H(+) [RHEA:13285]
  gamma-L-glutamyl-L-cysteine + glycine + ATP = glutathione + ADP + phosphate + H(+) [RHEA:13557]

Pathway: glutathione biosynthesis (sulfur metabolism) in Enterococcus thailandicus.
